Glycolysis in Thermosipho melanesiensis BI429

Class: Carbohydrate degradation. Proteins placed by automatic annotation (unreviewed entries).

Sub-pathway: D-glyceraldehyde 3-phosphate and glycerone phosphate from D-glucose
Step 2 of 4: glucose-6-phosphate isomerase (EC 5.3.1.9). Genes: pgi (Tmel_1843, A6LP27)
  alpha-D-glucose 6-phosphate = beta-D-fructose 6-phosphate [RHEA:11816]
Step 3 of 4: diphosphate--fructose-6-phosphate 1-phosphotransferase (EC 2.7.1.90). Genes: pfp (Tmel_0806, A6LL66)
  beta-D-fructose 6-phosphate + diphosphate = beta-D-fructose 1,6-bisphosphate + phosphate + H(+) [RHEA:13613]
Step 3 of 4: 6-phosphofructokinase (EC 2.7.1.11). Genes: pfkA (Tmel_1595, A6LND8)
  beta-D-fructose 6-phosphate + ATP = beta-D-fructose 1,6-bisphosphate + ADP + H(+) [RHEA:16109]

Sub-pathway: D-glyceraldehyde 3-phosphate from glycerone phosphate
Step 1 of 1: triose-phosphate isomerase (EC 5.3.1.1). Genes: tpiA (Tmel_1264, A6LMG2)
  D-glyceraldehyde 3-phosphate = dihydroxyacetone phosphate [RHEA:18585]

Sub-pathway: pyruvate from D-glyceraldehyde 3-phosphate
Step 5 of 5: pyruvate kinase (EC 2.7.1.40). Genes: Tmel_0922 (A6LLI2)
  pyruvate + ATP = phosphoenolpyruvate + ADP + H(+) [RHEA:18157]

Not placed at a step:
Other members. Genes: Tmel_1902 (A6LP83)
